MapMan bin: Cell cycle organisation > organelle division > plastid division > ARC5-recruitment factor (PDV)
Species: Oryza sativa ssp. japonica
Database: MapMan bin assignment (PLAZA 5.0)
Identifier: 13.6.1.4
Parent bin: Cell cycle organisation > organelle division > plastid division

Genes assigned to this bin (3):
- LOC4326730 (plastid division protein PDV1)
- LOC4341130 (plastid division protein PDV1)
- LOC4342296 (plastid division protein PDV2)
